UDP-alpha-D-glucuronate biosynthesis in Syntrophotalea carbinolica DSM 2380

Class: Nucleotide-sugar biosynthesis. Proteins placed by automatic annotation (unreviewed entries).

Sub-pathway: UDP-alpha-D-glucuronate from UDP-alpha-D-glucose
Step 1 of 1: UDP-glucose 6-dehydrogenase (EC 1.1.1.22). Genes: ugd-2 (Pcar_1806, Q3A3L0), ugd-1 (Pcar_1466, Q3A4J5)
  UDP-alpha-D-glucose + 2 NAD(+) + H2O = UDP-alpha-D-glucuronate + 2 NADH + 3 H(+) [RHEA:23596]
